Organism: Streptococcus pasteurianus ATCC 43144. Proteins placed by automatic annotation (unreviewed entries).

Sub-pathway: biotin from 7,8-diaminononanoate
Step 1 of 2: dethiobiotin synthase (EC 6.3.3.3). Genes: bioD (SGPB_1744, F5X3A0)
  (7R,8S)-7,8-diammoniononanoate + CO2 + ATP = (4R,5S)-dethiobiotin + ADP + phosphate + 3 H(+) [RHEA:15805]
  (7R,8S)-8-amino-7-(carboxyamino)nonanoate + ATP = (4R,5S)-dethiobiotin + ADP + phosphate + H(+) [RHEA:63684]
Step 2 of 2: biotin synthase (EC 2.8.1.6). Genes: bioB (SGPB_1745, F5X3A1)
  (4R,5S)-dethiobiotin + (sulfur carrier)-SH + 2 reduced [2Fe-2S]-[ferredoxin] + 2 S-adenosyl-L-methionine = (sulfur carrier)-H + biotin + 2 5'-deoxyadenosine + 2 L-methionine + 2 oxidized [2Fe-2S]-[ferredoxin] [RHEA:22060]

Pathway: biotin biosynthesis (cofactor biosynthesis) in Streptococcus pasteurianus ATCC 43144.
